L-methionine biosynthesis via de novo pathway in Lactococcus protaetiae

Class: Amino-acid biosynthesis. Proteins placed by automatic annotation (unreviewed entries).

Sub-pathway: L-homoserine from L-aspartate
Step 1 of 3: aspartate kinase (EC 2.7.2.4). Genes: FLP15_06550 (A0A514Z8F6)
  L-aspartate + ATP = 4-phospho-L-aspartate + ADP [RHEA:23776]
Step 2 of 3: aspartate-semialdehyde dehydrogenase (EC 1.2.1.11). Genes: asd (FLP15_11105, A0A514ZAK7)
  L-aspartate 4-semialdehyde + phosphate + NADP(+) = 4-phospho-L-aspartate + NADPH + H(+) [RHEA:24284]
Step 3 of 3: homoserine dehydrogenase (EC 1.1.1.3). Genes: FLP15_08975 (A0A514Z9K5)
  L-homoserine + NADP(+) = L-aspartate 4-semialdehyde + NADPH + H(+) [RHEA:15761]

Sub-pathway: L-methionine from L-homocysteine (MetE route)
Step 1 of 1: 5-methyltetrahydropteroyltriglutamate--homocysteine S-methyltransferase (EC 2.1.1.14). Genes: metE (FLP15_09230, A0A514Z9Q0)
  5-methyltetrahydropteroyltri-L-glutamate + L-homocysteine = tetrahydropteroyltri-L-glutamate + L-methionine [RHEA:21196]

Sub-pathway: O-acetyl-L-homoserine from L-homoserine
Step 1 of 1: homoserine O-acetyltransferase (EC 2.3.1.31). Genes: metAA (FLP15_00210, A0A514Z5V2)
  L-homoserine + acetyl-CoA = O-acetyl-L-homoserine + CoA [RHEA:13701]
